N-acetylmuramate degradation in Flavobacterium magnum

Class: Amino-sugar metabolism. Proteins placed by automatic annotation (unreviewed entries).

Member: N-acetylmuramic acid 6-phosphate etherase (EC 4.2.1.126). Genes: murQ (HYN48_10525, A0A2S0REW9)
  N-acetyl-D-muramate 6-phosphate + H2O = N-acetyl-D-glucosamine 6-phosphate + (R)-lactate [RHEA:26410]
